Organism: Rhodothermaceae bacterium RA, genome GCA_001518995.2 (Other_Bacteria); 2 of 3 orthologous groups of one pathway present.

- LipA, Lipoate synthase (COG0320; EC 2.8.1.8): AWN76_017985 (ARA94855.1, 329 aa)
- LipB, Lipoate-protein ligase B (COG0321; EC 2.3.1.181): AWN76_016460 (ARA94590.1, 266 aa)
Not found in this genome: LplA (COG0095)

Pathway or system: Lipoate biosynthesis.
